One subsystem of L4m_c (haecon-GEM), a genome-scale metabolic model of Haemonchus contortus: 9 reactions and 1 gene.

1. MAR00159, EC 2.3.1.21
   CoA + O-butanoylcarnitine => butyryl-CoA + L-carnitine  (cytosol)
   Genes: V3C99_010763

2. MAR02594, EC 2.3.1.21
   L-carnitine + propanoyl-CoA => CoA + O-propanoylcarnitine  (cytosol)
   Genes: V3C99_010763

3. palmitoyl-CoA:L-carnitine O-palmitoyltransferase, EC 2.3.1.21
   L-carnitine + palmitoyl-CoA => CoA + L-palmitoylcarnitine  (cytosol)
   Genes: V3C99_010763

4. MAR02730, EC 2.3.1.21
   (4Z,7Z,10Z,13Z,16Z,19Z)-docosahexaenoyl-CoA + L-carnitine <=> CoA + docosahexaenoylcarnitine  (cytosol)
   Genes: V3C99_010763

5. MAR02746, EC 2.3.1.21
   gamma-linolenoyl-CoA + L-carnitine => CoA + gamma-linolenoylcarnitine  (cytosol)
   Genes: V3C99_010763

6. MAR02759, EC 2.3.1.21
   (7Z,10Z,13Z,16Z)-docosatetraenoyl-CoA + L-carnitine => CoA + ocosatetraenoylcarnitine  (cytosol)
   Genes: V3C99_010763

7. Acetyl-CoA:carnitine O-acetyltransferase, EC 2.3.1.21
   CoA + O-acetylcarnitine => acetyl-CoA + L-carnitine  (cytosol)
   Genes: V3C99_010763

8. palmitoyl-CoA:L-carnitine O-palmitoyltransferase, EC 2.3.1.21
   CoA + malonyl-carnitine => L-carnitine + malonyl-CoA  (cytosol)
   Genes: V3C99_010763

9. palmitoyl-CoA:L-carnitine O-palmitoyltransferase, EC 2.3.1.21
   CoA + linoleic-carnitine => L-carnitine + linoleoyl-CoA  (cytosol)
   Genes: V3C99_010763

Subsystem: Carnitine shuttle (cytosolic)